# Exopolysaccharide biosynthesis - Microbulbifer agarilyticus
KEGG pathway maga00543
Organism: Microbulbifer agarilyticus (Prokaryotes > Bacteria > other Gammaproteobacteria > Microbulbifer)
Genes are placed on KEGG's reference pathway by orthology. The organism may not use every step.
Only part of this genome's gene assignments is listed here.
Class: Metabolism > Glycan biosynthesis and metabolism

Extracellular polysaccharides or exopolysaccharides (EPS) are diverse macromolecules synthesized by microorganisms and secreted into the surrounding environment. Major parts of biofilms for bacterial communities are formed by exopolysaccharides, such as colonic acid, alginate, Psl polysaccharide, poly-N-acetyl-glucosamine and vibrio polysaccharide. Other examples of EPSs include amylovoran and stewartan in plant-pathogenic bacteria, as well as industrially used xanthan.

Genes:
* Mag101_13595: serine O-acetyltransferase [K00640; EC 2.3.1.30]
* Mag101_16280: serine O-acetyltransferase [K00640; EC 2.3.1.30]
* Mag101_00565: undecaprenyl-phosphate glucose phosphotransferase [K03606; EC 2.7.8.31]
* Mag101_14655: undecaprenyl-phosphate glucose phosphotransferase [K03606; EC 2.7.8.31]
